NEDD1: predicted functional interactions
Reactome functional interaction network. Organism: Homo sapiens.

- NEDD1 has a predicted functional interaction (classifier score) with CDCA8 (0.89), CNTROB (0.93), ZNRD2 (0.91), ZWINT (0.89).